Pathway: Taurine and hypotaurine metabolism - Bacillus inaquosorum
KEGG pathway biq00430
Organism: Bacillus inaquosorum (Prokaryotes > Bacteria > Bacilli > Bacillus)
Genes are placed on KEGG's reference pathway by orthology. The organism may not use every step.
Class: Metabolism > Metabolism of other amino acids

Phosphate acetyltransferase-acetate kinase pathway, acetyl-CoA => acetate (module M00579, complete in this genome)
(1) Acetyl-CoA <=> Acetyl phosphate. Acetyl-CoA + Orthophosphate <=> CoA + Acetyl phosphate (R00230, EC 2.3.1.8). Catalysed by phosphate acetyltransferase: eutD (AN935_19075).
(2) Acetyl phosphate <=> Acetate. ATP + Acetate <=> ADP + Acetyl phosphate (R00315, EC 2.7.2.1). Catalysed by acetate kinase: AN935_14760.

Further reactions
* L-Cysteine => 3-Sulfino-L-alanine. L-Cysteine + Oxygen <=> 3-Sulfino-L-alanine (R00893, EC 1.13.11.20). Catalysed by cysteine dioxygenase: AN935_15600.
* L-Glutamate => 2-Oxoglutarate. L-Glutamate + NAD+ + H2O <=> 2-Oxoglutarate + Ammonia + NADH + H+ (R00243, EC 1.4.1.2). Catalysed by glutamate dehydrogenase: AN935_11195, AN935_19140.
* Taurine => 5-L-Glutamyl-taurine. (5-L-Glutamyl)-peptide + Taurine <=> Peptide + 5-L-Glutamyl-taurine (R01687, EC 2.3.2.2). Catalysed by gamma-glutamyltranspeptidase / glutathione hydrolase: AN935_09605, AN935_18195.
* Taurine + Pyruvate <=> Sulfoacetaldehyde + L-Alanine (R05652, EC 2.6.1.77). Catalysed by taurine-pyruvate aminotransferase: AN935_04845.
* L-Alanine <=> Pyruvate. L-Alanine + NAD+ + H2O <=> Pyruvate + Ammonia + NADH + H+ (R00396, EC 1.4.1.1). Catalysed by alanine dehydrogenase: AN935_16020.

Modules complete in this genome
* Phosphate acetyltransferase-acetate kinase pathway, acetyl-CoA => acetate (M00579)
